Organism: Balaenoptera musculus. Proteins placed by automatic annotation (unreviewed entries).

Member: 1-acylglycerophosphocholine O-acyltransferase (EC 2.3.1.23); 1-acylglycerol-3-phosphate O-acyltransferase (EC 2.3.1.51); 1-alkylglycerophosphocholine O-acetyltransferase (EC 2.3.1.67); plasmalogen synthase (EC 2.3.1.25). Genes: LPCAT2 (A0A8C0DQP9)
  a 1-acyl-sn-glycero-3-phosphocholine + an acyl-CoA = a 1,2-diacyl-sn-glycero-3-phosphocholine + CoA [RHEA:12937]
  1-hexadecanoyl-sn-glycero-3-phosphocholine + (9Z)-octadecenoyl-CoA = 1-hexadecanoyl-2-(9Z-octadecenoyl)-sn-glycero-3-phosphocholine + CoA [RHEA:35991]
  a 1-acyl-sn-glycero-3-phosphate + an acyl-CoA = a 1,2-diacyl-sn-glycero-3-phosphate + CoA [RHEA:19709]
  a 1-O-alkyl-sn-glycero-3-phosphocholine + acetyl-CoA = a 1-O-alkyl-2-acetyl-sn-glycero-3-phosphocholine + CoA [RHEA:18461]
  1-hexadecanoyl-sn-glycero-3-phosphocholine + acetyl-CoA = 1-hexadecanoyl-2-acetyl-sn-glycero-3-phosphocholine + CoA [RHEA:37703]
  1-O-hexadecyl-sn-glycero-3-phosphocholine + acetyl-CoA = 1-O-hexadecyl-2-acetyl-sn-glycero-3-phosphocholine + CoA [RHEA:37719]
  a 1-O-(1Z-alkenyl)-sn-glycero-3-phosphocholine + an acyl-CoA = a 1-O-(1Z-alkenyl)-2-acyl-sn-glycero-3-phosphocholine + CoA [RHEA:10344]
  1-hexadecanoyl-sn-glycero-3-phosphate + (9Z)-octadecenoyl-CoA = 1-hexadecanoyl-2-(9Z-octadecenoyl)-sn-glycero-3-phosphate + CoA [RHEA:33187]
  1-(9Z-octadecenoyl)-sn-glycero-3-phosphate + (9Z)-octadecenoyl-CoA = 1,2-di-(9Z-octadecenoyl)-sn-glycero-3-phosphate + CoA [RHEA:37131]
  1-heptadecanoyl-sn-glycero-3-phosphate + (9Z)-octadecenoyl-CoA = 1-heptadecanoyl-2-(9Z)-octadecenoyl-sn-glycero-3-phosphate + CoA [RHEA:37151]
  nonadecanoyl-CoA + 1-(9Z-octadecenoyl)-sn-glycero-3-phosphate = 1-(9Z)-octadecenoyl-2-nonadecanoyl-sn-glycero-3-phosphate + CoA [RHEA:37595]
  1-O-octadecyl-sn-glycero-3-phosphocholine + (5Z,8Z,11Z,14Z)-eicosatetraenoyl-CoA = 1-O-octadecyl-2-(5Z,8Z,11Z,14Z)-eicosatetraenoyl-sn-glycero-3-phosphocholine + CoA [RHEA:37747]
  pentadecanoyl-CoA + 1-(9Z-octadecenoyl)-sn-glycero-3-phosphate = 1-(9Z)-octadecenoyl-2-pentadecanoyl-sn-glycero-3-phosphate + CoA [RHEA:37175]
  1-O-octadecyl-sn-glycero-3-phosphocholine + acetyl-CoA = 1-O-octadecyl-2-acetyl-sn-glycero-3-phosphocholine + CoA [RHEA:37699]
  1-(9Z-octadecenoyl)-sn-glycero-3-phosphate + tetradecanoyl-CoA = 1-(9Z)-octadecenoyl-2-tetradecanoyl-sn-glycero-3-phosphate + CoA [RHEA:37171]
  1-octadecanoyl-sn-glycero-3-phosphate + (9Z)-octadecenoyl-CoA = 1-octadecanoyl-2-(9Z-octadecenoyl)-sn-glycero-3-phosphate + CoA [RHEA:37163]
  a 1-O-(1Z-alkenyl)-sn-glycero-3-phosphocholine + acetyl-CoA = 1-O-(1Z)-alkenyl-2-acetyl-sn-glycero-3-phosphocholine + CoA [RHEA:37711]
  1-(9Z-octadecenoyl)-sn-glycero-3-phosphate + (9Z,12Z)-octadecadienoyl-CoA = 1-(9Z)-octadecenoyl-2-(9Z,12Z)-octadecadienoyl-sn-glycero-3-phosphate + CoA [RHEA:37159]
  1-(9Z-octadecenoyl)-sn-glycero-3-phosphate + hexadecanoyl-CoA = 1-(9Z)-octadecenoyl-2-hexadecanoyl-sn-glycero-3-phosphate + CoA [RHEA:37143]
  heptadecanoyl-CoA + 1-(9Z-octadecenoyl)-sn-glycero-3-phosphate = 1-(9Z)-octadecenoyl-2-heptadecanoyl-sn-glycero-3-phosphate + CoA [RHEA:37155]
  1-octadecanoyl-sn-glycero-3-phosphocholine + acetyl-CoA = 1-octadecanoyl-2-acetyl-sn-glycero-3-phosphocholine + CoA [RHEA:37707]
Member: 1-acylglycerophosphocholine O-acyltransferase (EC 2.3.1.23); 1-acylglycerol-3-phosphate O-acyltransferase (EC 2.3.1.51); 1-alkylglycerophosphocholine O-acetyltransferase (EC 2.3.1.67); plasmalogen synthase (EC 2.3.1.25). Genes: LPCAT1 (A0A8B8X1J4)
  a 1-acyl-sn-glycero-3-phosphocholine + an acyl-CoA = a 1,2-diacyl-sn-glycero-3-phosphocholine + CoA [RHEA:12937]
  1-hexadecanoyl-sn-glycero-3-phosphocholine + (9Z)-octadecenoyl-CoA = 1-hexadecanoyl-2-(9Z-octadecenoyl)-sn-glycero-3-phosphocholine + CoA [RHEA:35991]
  a 1-acyl-sn-glycero-3-phosphate + an acyl-CoA = a 1,2-diacyl-sn-glycero-3-phosphate + CoA [RHEA:19709]
  (9Z,12Z)-octadecadienoyl-CoA + 1-hexadecanoyl-sn-glycero-3-phosphocholine = 1-hexadecanoyl-2-(9Z,12Z-octadecadienoyl)-sn-glycero-3-phosphocholine + CoA [RHEA:35995]
  a 1-O-alkyl-sn-glycero-3-phosphocholine + acetyl-CoA = a 1-O-alkyl-2-acetyl-sn-glycero-3-phosphocholine + CoA [RHEA:18461]
  a 1-O-(1Z-alkenyl)-sn-glycero-3-phosphocholine + an acyl-CoA = a 1-O-(1Z-alkenyl)-2-acyl-sn-glycero-3-phosphocholine + CoA [RHEA:10344]
  dodecanoyl-CoA + 1-hexadecanoyl-sn-glycero-3-phosphocholine = 1-hexadecanoyl-2-dodecanoyl-sn-glycero-3-phosphocholine + CoA [RHEA:37515]
  1-dodecanoyl-sn-glycero-3-phosphocholine + hexadecanoyl-CoA = 1-dodecanoyl-2-hexadecanoyl-sn-glycero-3-phosphocholine + CoA [RHEA:37511]
  1-tetradecanoyl-sn-glycero-3-phosphocholine + hexadecanoyl-CoA = 1-tetradecanoyl-2-hexadecanoyl-sn-glycero-3-phosphocholine + CoA [RHEA:37655]
  1-hexadecanoyl-sn-glycero-3-phosphocholine + hexadecanoyl-CoA = 1,2-dihexadecanoyl-sn-glycero-3-phosphocholine + CoA [RHEA:35983]
  1-(9Z-octadecenoyl)-sn-glycero-3-phosphocholine + hexadecanoyl-CoA = 1-(9Z-octadecenoyl)-2-hexadecanoyl-sn-glycero-3-phosphocholine + CoA [RHEA:37383]
  1-octadecanoyl-sn-glycero-3-phosphocholine + hexadecanoyl-CoA = 1-octadecanoyl-2-hexadecanoyl-sn-glycero-3-phosphocholine + CoA [RHEA:37527]
  1-O-hexadecyl-sn-glycero-3-phosphocholine + acetyl-CoA = 1-O-hexadecyl-2-acetyl-sn-glycero-3-phosphocholine + CoA [RHEA:37719]
  1-hexadecanoyl-sn-glycero-3-phosphocholine + acetyl-CoA = 1-hexadecanoyl-2-acetyl-sn-glycero-3-phosphocholine + CoA [RHEA:37703]
  (4Z,7Z,10Z,13Z,16Z,19Z)-docosahexaenoyl-CoA + 1-hexadecanoyl-sn-glycero-3-phosphocholine = 1-hexadecanoyl-2-(4Z,7Z,10Z,13Z,16Z,19Z-docosahexaenoyl)-sn-glycero-3-phosphocholine + CoA [RHEA:37475]
  a 1-acyl-sn-glycero-3-phosphocholine + hexadecanoyl-CoA = 1-acyl-2-hexadecanoyl-sn-glycero-3-phosphocholine + CoA [RHEA:37803]
  1-acyl-sn-glycero-3-phospho-(1'-sn-glycerol) + an acyl-CoA = a 1,2-diacyl-sn-glycero-3-phospho-(1'-sn-glycerol) + CoA [RHEA:33203]
  1-O-octadecyl-sn-glycero-3-phosphocholine + hexadecanoyl-CoA = 1-O-octadecyl-2-hexadecanoyl-sn-glycero-3-phosphocholine + CoA [RHEA:37839]
  a 1-acyl-sn-glycero-3-phosphate + hexadecanoyl-CoA = 1-acyl-2-hexadecanoyl-sn-glycero-3-phosphate + CoA [RHEA:33315]
  eicosanoyl-CoA + 1-hexadecanoyl-sn-glycero-3-phosphocholine = 1-hexadecanoyl-2-eicosanoyl-sn-glycero-3-phosphocholine + CoA [RHEA:43264]
  1-acyl-sn-glycero-3-phospho-(1'-sn-glycerol) + hexadecanoyl-CoA = 1-acyl-2-hexadecanoyl-sn-glycero-3-phospho-(1'-sn-glycerol) + CoA [RHEA:37807]
  1-hexadecanoyl-sn-glycero-3-phospho-(1'-sn-glycerol) + hexadecanoyl-CoA = 1,2-dihexadecanoyl-sn-glycero-3-phospho-(1'-sn-glycerol) + CoA [RHEA:35851]
  hexanoyl-CoA + 1-hexadecanoyl-sn-glycero-3-phosphocholine = 1-hexadecanoyl-2-hexanoyl-sn-glycero-3-phosphocholine + CoA [RHEA:37855]
  octanoyl-CoA + 1-hexadecanoyl-sn-glycero-3-phosphocholine = 1-hexadecanoyl-2-octanoyl-sn-glycero-3-phosphocholine + CoA [RHEA:37859]
  tetradecanoyl-CoA + 1-hexadecanoyl-sn-glycero-3-phosphocholine = 1-hexadecanoyl-2-tetradecanoyl-sn-glycero-3-phosphocholine + CoA [RHEA:37867]
  a 1-O-(1Z-alkenyl)-sn-glycero-3-phosphocholine + hexadecanoyl-CoA = 1-O-(1Z)-alkenyl-2-hexadecanoyl-sn-glycero-3-phosphocholine + CoA [RHEA:37819]
  1-eicosanoyl-sn-glycero-3-phosphocholine + hexadecanoyl-CoA = 1-eicosanoyl-2-hexadecanoyl-sn-glycero-3-phosphocholine + CoA [RHEA:37843]
  1-O-hexadecyl-sn-glycero-3-phosphocholine + hexadecanoyl-CoA = 1-O-hexadecyl-2-hexadecanoyl-sn-glycero-3-phosphocholine + CoA [RHEA:37811]
  decanoyl-CoA + 1-hexadecanoyl-sn-glycero-3-phosphocholine = 1-hexadecanoyl-2-decanoyl-sn-glycero-3-phosphocholine + CoA [RHEA:37863]
Member: phosphatidate phosphatase (EC 3.1.3.4); diacylglycerol diphosphate phosphatase (EC 3.6.1.75). Genes: PLPP5 (A0A8B8WBP9)
  a 1,2-diacyl-sn-glycero-3-phosphate + H2O = a 1,2-diacyl-sn-glycerol + phosphate [RHEA:27429]
  a 1,2-diacyl-sn-glycerol 3-diphosphate + H2O = a 1,2-diacyl-sn-glycero-3-phosphate + phosphate + H(+) [RHEA:27449]
  1-(9Z-octadecenoyl)-sn-glycero-3-phosphate + H2O = 1-(9Z-octadecenoyl)-sn-glycerol + phosphate [RHEA:39835]
  1,2-dioctanoyl-sn-glycero-3-diphosphate + H2O = 1,2-dioctanoyl-sn-glycero-3-phosphate + phosphate + H(+) [RHEA:42856]
  1,2-dioctanoyl-sn-glycero-3-phosphate + H2O = 1,2-dioctanoyl-sn-glycerol + phosphate [RHEA:42860]
Member: phosphatidate phosphatase (EC 3.1.3.4); diacylglycerol diphosphate phosphatase (EC 3.6.1.75). Genes: PLPP4 (A0A8C0DBW1)
  a 1,2-diacyl-sn-glycero-3-phosphate + H2O = a 1,2-diacyl-sn-glycerol + phosphate [RHEA:27429]
  a 1,2-diacyl-sn-glycerol 3-diphosphate + H2O = a 1,2-diacyl-sn-glycero-3-phosphate + phosphate + H(+) [RHEA:27449]
  1-(9Z-octadecenoyl)-sn-glycero-3-phosphate + H2O = 1-(9Z-octadecenoyl)-sn-glycerol + phosphate [RHEA:39835]
  1,2-dioctanoyl-sn-glycero-3-phosphate + H2O = 1,2-dioctanoyl-sn-glycerol + phosphate [RHEA:42860]
  1,2-dioctanoyl-sn-glycero-3-diphosphate + H2O = 1,2-dioctanoyl-sn-glycero-3-phosphate + phosphate + H(+) [RHEA:42856]
Member: phosphatidate phosphatase (EC 3.1.3.4); diacylglycerol diphosphate phosphatase (EC 3.6.1.75); 2-lysophosphatidate phosphatase (EC 3.1.3.106). Genes: PLPP1 (A0A8C0CM06)
  a 1,2-diacyl-sn-glycero-3-phosphate + H2O = a 1,2-diacyl-sn-glycerol + phosphate [RHEA:27429]
  sphing-4-enine 1-phosphate + H2O = sphing-4-enine + phosphate [RHEA:27518]
  N-(octanoyl)-sphing-4-enine-1-phosphate + H2O = N-octanoylsphing-4-enine + phosphate [RHEA:62040]
  1,2-di-(9Z-octadecenoyl)-sn-glycero-3-phosphate + H2O = 1,2-di-(9Z-octadecenoyl)-sn-glycerol + phosphate [RHEA:43244]
  (9Z)-octadecenoyl-sn-glycero-3-phosphate + H2O = (9Z-octadecenoyl)-glycerol + phosphate [RHEA:50884]
  1,2-dihexadecanoyl-sn-glycero-3-phosphate + H2O = 1,2-dihexadecanoyl-sn-glycerol + phosphate [RHEA:43236]
  N-(9Z-octadecenoyl)-ethanolamine phosphate + H2O = N-(9Z-octadecenoyl) ethanolamine + phosphate [RHEA:62160]
  a monoacyl-sn-glycero-3-phosphate + H2O = a monoacylglycerol + phosphate [RHEA:46736]
  an N-acylsphing-4-enine 1-phosphate + H2O = an N-acylsphing-4-enine + phosphate [RHEA:33743]
  a 1,2-diacyl-sn-glycerol 3-diphosphate + H2O = a 1,2-diacyl-sn-glycero-3-phosphate + phosphate + H(+) [RHEA:27449]
  1-(9Z-octadecenoyl)-sn-glycero-3-phosphate + H2O = 1-(9Z-octadecenoyl)-sn-glycerol + phosphate [RHEA:39835]
  a 1-acyl-sn-glycero-3-phosphate + H2O = a 1-acyl-sn-glycerol + phosphate [RHEA:33155]
  1-hexadecanoyl-2-(9Z-octadecenoyl)-sn-glycero-3-phosphate + H2O = 1-hexadecanoyl-2-(9Z-octadecenoyl)-sn-glycerol + phosphate [RHEA:41255]
Member: phosphatidate phosphatase (EC 3.1.3.4); diacylglycerol diphosphate phosphatase (EC 3.6.1.75); 2-lysophosphatidate phosphatase (EC 3.1.3.106). Genes: PLPP1 (A0A8C0HVR6)
  a 1,2-diacyl-sn-glycero-3-phosphate + H2O = a 1,2-diacyl-sn-glycerol + phosphate [RHEA:27429]
  1,2-di-(9Z-octadecenoyl)-sn-glycero-3-phosphate + H2O = 1,2-di-(9Z-octadecenoyl)-sn-glycerol + phosphate [RHEA:43244]
  a monoacyl-sn-glycero-3-phosphate + H2O = a monoacylglycerol + phosphate [RHEA:46736]
  N-(octanoyl)-sphing-4-enine-1-phosphate + H2O = N-octanoylsphing-4-enine + phosphate [RHEA:62040]
  (9Z)-octadecenoyl-sn-glycero-3-phosphate + H2O = (9Z-octadecenoyl)-glycerol + phosphate [RHEA:50884]
  1,2-dihexadecanoyl-sn-glycero-3-phosphate + H2O = 1,2-dihexadecanoyl-sn-glycerol + phosphate [RHEA:43236]
  N-(9Z-octadecenoyl)-ethanolamine phosphate + H2O = N-(9Z-octadecenoyl) ethanolamine + phosphate [RHEA:62160]
  sphing-4-enine 1-phosphate + H2O = sphing-4-enine + phosphate [RHEA:27518]
  an N-acylsphing-4-enine 1-phosphate + H2O = an N-acylsphing-4-enine + phosphate [RHEA:33743]
  1-(9Z-octadecenoyl)-sn-glycero-3-phosphate + H2O = 1-(9Z-octadecenoyl)-sn-glycerol + phosphate [RHEA:39835]
  a 1,2-diacyl-sn-glycerol 3-diphosphate + H2O = a 1,2-diacyl-sn-glycero-3-phosphate + phosphate + H(+) [RHEA:27449]
  a 1-acyl-sn-glycero-3-phosphate + H2O = a 1-acyl-sn-glycerol + phosphate [RHEA:33155]
  1-hexadecanoyl-2-(9Z-octadecenoyl)-sn-glycero-3-phosphate + H2O = 1-hexadecanoyl-2-(9Z-octadecenoyl)-sn-glycerol + phosphate [RHEA:41255]
Other members. Genes: PLPP5 (A0A8B8WBP4), LPCAT1 (A0A8B8X1I0)

Pathway: phospholipid metabolism (lipid metabolism) in Balaenoptera musculus.
